Oxidoreductases: acting on paired donors, with incorporation or reduction of molecular oxygen. The oxygen incorporated need not be derived from O2 (EC 1.14) in the metabolic network rhea_ORYSJ of Oryza sativa subsp. japonica (Rice)

- indole-3-pyruvate monooxygenase: NADP(+) + CO2 + (indol-3-yl)acetate + H2O <=> NADPH + H(+) + indole-3-pyruvate + O2 [generic compartment 1]. Genes: LOC_Os01g45760 or LOC4326734 or COW1. EC 1.14.13.168
- trans-cinnamate 4-monooxygenase: reduced [NADPH--hemoprotein reductase] + (E)-cinnamate + O2 <=> oxidized [NADPH--hemoprotein reductase] + (E)-4-coumarate + H2O [generic compartment 1]. Genes: C4HL. EC 1.14.14.91
- stearoyl-[acyl-carrier-protein] 9-desaturase: 2 oxidized [2Fe-2S]-[ferredoxin] + (9Z)-octadecenoyl-[ACP] + 2 H2O <=> 2 reduced [2Fe-2S]-[ferredoxin] + octadecanoyl-[ACP] + O2 [generic compartment 1]. Genes: LOC_Os01g65830 or LOC4327738 or LOC_Os04g31070. EC 1.14.19.2
- (+)-abscisic acid 8'-hydroxylase: reduced [NADPH--hemoprotein reductase] + 2-cis-(+)-abscisate + O2 <=> oxidized [NADPH--hemoprotein reductase] + (+)-8'-hydroxyabscisate + H2O [generic compartment 1]. Genes: LOC9269675 or LOC4345810 or LOC4347261. EC 1.14.14.137
- deoxyhypusine monooxygenase: [eIF5A protein]-deoxyhypusine + AH2 + O2 <=> [eIF5A protein]-hypusine + A + H2O [generic compartment 1]. Genes: LOC_Os12g06620 or LOC_Os12g43100. EC 1.14.99.29
- flavonoid 3'-monooxygenase: reduced [NADPH--hemoprotein reductase] + O2 + a 3'-unsubstituted flavone <=> oxidized [NADPH--hemoprotein reductase] + a 3'-hydroxyflavone + H2O [generic compartment 1]. Genes: CYP75B3 or CYP75B4. EC 1.14.14.82
- flavanone 3-dioxygenase: 2-oxoglutarate + O2 + a (2S)-flavan-4-one <=> CO2 + succinate + a (2R,3R)-dihydroflavonol [generic compartment 1]. Genes: F3H-1 or F3H-2 or F3H. EC 1.14.11.9
- heme oxygenase (biliverdin-producing): 3 reduced [NADPH--hemoprotein reductase] + heme b + 3 O2 <=> 3 oxidized [NADPH--hemoprotein reductase] + Fe(2+) + biliverdin IXalpha + CO + 3 H2O [generic compartment 1]. Genes: LOC4341462. EC 1.14.14.18
- 9beta-pimara-7,15-diene oxidase: 3 reduced [NADPH--hemoprotein reductase] + 9beta-pimara-7,15-diene + 3 O2 <=> 3 oxidized [NADPH--hemoprotein reductase] + 9beta-pimara-7,15-dien-19-oate + 4 H2O [generic compartment 1]. Genes: LOC4335091. EC 1.14.14.111
- ent-cassa-12,15-diene 11-hydroxylase: reduced [NADPH--hemoprotein reductase] + ent-cassa-12,15-diene + O2 <=> oxidized [NADPH--hemoprotein reductase] + ent-11beta-hydroxycassa-12,15-diene + H2O [generic compartment 1]. Genes: LOC4341447 or LOC4329722. EC 1.14.14.112
- ent-kaurene monooxygenase: 3 reduced [NADPH--hemoprotein reductase] + ent-kaur-16-ene + 3 O2 <=> 3 oxidized [NADPH--hemoprotein reductase] + ent-kaur-16-en-19-oate + 4 H2O [generic compartment 1]. Genes: LOC4341347. EC 1.14.14.86
- zeaxanthin epoxidase: 4 oxidized [2Fe-2S]-[ferredoxin] + all-trans-violaxanthin + 2 H2O <=> 4 reduced [2Fe-2S]-[ferredoxin] + all-trans-zeaxanthin + 2 O2 [generic compartment 1]. Genes: LOC4335984. EC 1.14.15.21
- ent-kaurenoic acid monooxygenase: 3 reduced [NADPH--hemoprotein reductase] + ent-kaur-16-en-19-oate + 3 O2 <=> 3 oxidized [NADPH--hemoprotein reductase] + gibberellin A12 + 4 H2O [generic compartment 1]. Genes: LOC4339885. EC 1.14.14.107
- ent-sandaracopimaradiene 3-hydroxylase: reduced [NADPH--hemoprotein reductase] + ent-sandaracopimara-8(14),15-diene + O2 <=> oxidized [NADPH--hemoprotein reductase] + ent-sandaracopimaradien-3beta-ol + H2O [generic compartment 1]. Genes: LOC4341343. EC 1.14.14.70
- oryzalexin E synthase: reduced [NADPH--hemoprotein reductase] + ent-sandaracopimaradien-3beta-ol + O2 <=> oxidized [NADPH--hemoprotein reductase] + oryzalexin E + H2O [generic compartment 1]. Genes: LOC4329721 or LOC4329730. EC 1.14.14.122
- oryzalexin D synthase: reduced [NADPH--hemoprotein reductase] + ent-sandaracopimaradien-3beta-ol + O2 <=> oxidized [NADPH--hemoprotein reductase] + oryzalexin D + H2O [generic compartment 1]. Genes: LOC4329722. EC 1.14.14.123
- laurate 7-monooxygenase: reduced [NADPH--hemoprotein reductase] + dodecanoate + O2 <=> oxidized [NADPH--hemoprotein reductase] + 7-hydroxydodecanoate + H2O [generic compartment 1]. Genes: LOC4344594. EC 1.14.14.130
- sphingolipid 4-desaturase: 2 Fe(II)-[cytochrome b5] + an N-acylsphinganine + O2 <=> 2 Fe(III)-[cytochrome b5] + an N-acylsphing-4-enine + 2 H2O [generic compartment 1]. Genes: LOC_Os02g42660. EC 1.14.19.17
- pheophorbide a oxygenase: 2 oxidized [2Fe-2S]-[ferredoxin] + red chlorophyll catabolite <=> 2 reduced [2Fe-2S]-[ferredoxin] + pheophorbide a + O2 [generic compartment 1]. Genes: LOC_Os03g05310. EC 1.14.15.17
- tryptamine 5-hydroxylase: reduced [NADPH--hemoprotein reductase] + O2 + tryptamine <=> oxidized [NADPH--hemoprotein reductase] + serotonin + H2O [generic compartment 1]. Genes: LOC4351945. EC 1.14.14.186
- anthocyanidin synthase: 2-oxoglutarate + O2 + a (2R,3S,4S)-leucoanthocyanidin <=> CO2 + succinate + a 4-H-anthocyanidin with a 3-hydroxy group + 2 H2O [generic compartment 1]. Genes: LOC4325716 or LOC4341576. EC 1.14.20.4
- syn-pimaradiene 3-monooxygenase: reduced [NADPH--hemoprotein reductase] + 9beta-pimara-7,15-diene + O2 <=> oxidized [NADPH--hemoprotein reductase] + 9beta-pimara-7,15-diene-3beta-ol + H2O [generic compartment 1]. Genes: LOC4341343. EC 1.14.14.68
- ent-cassadiene hydroxylase: 3 reduced [NADPH--hemoprotein reductase] + ent-cassa-12,15-diene + 3 O2 <=> 3 oxidized [NADPH--hemoprotein reductase] + ent-3beta-hydroxycassa-12,15-dien-2-one + 4 H2O [generic compartment 1]. Genes: LOC4329726. EC 1.14.14.69
- ent-isokaurene C2/C3-hydroxylase: 2 reduced [NADPH--hemoprotein reductase] + ent-isokaurene + 2 O2 <=> 2 oxidized [NADPH--hemoprotein reductase] + ent-isokaurene-2beta,3beta-diol + 2 H2O [generic compartment 1]. Genes: LOC4329725. EC 1.14.14.76
- flavanone 2-hydroxylase: reduced [NADPH--hemoprotein reductase] + a flavanone + O2 <=> oxidized [NADPH--hemoprotein reductase] + a 2-hydroxyflavanone + H2O [generic compartment 1]. Genes: CYP93G2. EC 1.14.14.162
- flavone synthase II: reduced [NADPH--hemoprotein reductase] + a flavanone + O2 <=> oxidized [NADPH--hemoprotein reductase] + a flavone + 2 H2O [generic compartment 1]. Genes: B1160F02.15. EC 1.14.19.76
- [histone H3]-trimethyl-L-lysine(9) demethylase: N(6),N(6),N(6)-trimethyl-L-lysyl(9)-[histone H3] + 2 2-oxoglutarate + 2 O2 <=> N(6)-methyl-L-lysyl(9)-[histone H3] + 2 formaldehyde + 2 CO2 + 2 succinate [generic compartment 1]. Genes: LOC4349499. EC 1.14.11.66
- [histone H3]-trimethyl-L-lysine(4) demethylase: N(6),N(6),N(6)-trimethyl-L-lysyl(4)-[histone H3] + 3 2-oxoglutarate + 3 O2 <=> L-lysyl(4)-[histone H3] + 3 formaldehyde + 3 CO2 + 3 succinate [generic compartment 1]. Genes: LOC4338043. EC 1.14.11.67
- [histone H3]-trimethyl-L-lysine(27) demethylase: N(6),N(6),N(6)-trimethyl-L-lysyl(27)-[histone H3] + 2 2-oxoglutarate + 2 O2 <=> N(6)-methyl-L-lysyl(27)-[histone H3] + 2 formaldehyde + 2 CO2 + 2 succinate [generic compartment 1]. Genes: B1417F08.20. EC 1.14.11.68
- phytanoyl-CoA dioxygenase: phytanoyl-CoA(4-) + 2-oxoglutarate + 4 H(+) + O2 <=> 2-Hydroxyphytanoyl-CoA + CO2 + succinate [generic compartment 1]. Genes: LOC_Os03g50040 or LOC4339087. EC 1.14.11.18
- nitric-oxide synthase (NADPH): 2 nitric oxide + 3 NADP(+) + 2 L-citrulline + 4 H2O <=> 3 NADPH + H(+) + 4 O2 + 2 L-arginine [generic compartment 1]. Genes: LOC_Os02g01440. EC 1.14.13.39
- chlorophyllide a oxygenase: chlorophyllide a + 2 NADPH + 2 H(+) + 2 O2 <=> chlorophyllide b + 2 NADP(+) + 3 H2O [generic compartment 1]. Genes: LOC4349433. EC 1.14.13.122
- gibberellin 2beta-dioxygenase: gibberellin A1 + 2-oxoglutarate + O2 <=> gibberellin A8 + CO2 + succinate [generic compartment 1]. Genes: LOC4337874 or LOC9266994 or LOC4325145 or GA2OX5 or GA2OX6. EC 1.14.11.13
- gibberellin 3beta-dioxygenase: gibberellin A1 + CO2 + succinate <=> gibberellin A20 + 2-oxoglutarate + O2 [generic compartment 1]. Genes: GA3OX1 or LOC4323864. EC 1.14.11.15
- aminocyclopropanecarboxylate oxidase: L-dehydroascorbate + CO2 + hydrogen cyanide + ethene + 2 H2O <=> 1-aminocyclopropane-1-carboxylate + L-ascorbate + O2 [generic compartment 1]. Genes: LOC4347225. EC 1.14.17.4
- 3beta,22alpha-dihydroxysteroid 3-dehydrogenase: reduced [NADPH--hemoprotein reductase] + 6-deoxoteasterone + O2 <=> oxidized [NADPH--hemoprotein reductase] + 3-dehydro-6-deoxoteasterone + 2 H2O [generic compartment 1]. Genes: LOC4327329. EC 1.14.19.79
- brassinosteroid 6-oxygenase: 2 reduced [NADPH--hemoprotein reductase] + 6-deoxotyphasterol + 2 O2 <=> 2 oxidized [NADPH--hemoprotein reductase] + typhasterol + 3 H2O [generic compartment 1]. Genes: LOC4333399. EC 1.14.14.179
- brassinosteroid 6-oxygenase: 2 reduced [NADPH--hemoprotein reductase] + 3-dehydro-6-deoxoteasterone + 2 O2 <=> 2 oxidized [NADPH--hemoprotein reductase] + 3-dehydroteasterone + 3 H2O [generic compartment 1]. Genes: LOC4333399. EC 1.14.14.179
- brassinosteroid 6-oxygenase: 2 reduced [NADPH--hemoprotein reductase] + 6-deoxoteasterone + 2 O2 <=> 2 oxidized [NADPH--hemoprotein reductase] + teasterone + 3 H2O [generic compartment 1]. Genes: LOC4333399. EC 1.14.14.179
- steroid 22S-hydroxylase: reduced [NADPH--hemoprotein reductase] + a C28-steroid + O2 <=> oxidized [NADPH--hemoprotein reductase] + a (22S)-22-hydroxy C28-steroid + H2O [generic compartment 1]. Genes: CYP90B1. EC 1.14.14.178
